Organism: Corynebacterium kroppenstedtii DSM 44385. Proteins placed by automatic annotation (unreviewed entries).

Sub-pathway: protein N(6)-(lipoyl)lysine from octanoyl-[acyl-carrier-protein]
Step 1 of 2: lipoyl(octanoyl) transferase (EC 2.3.1.181). Genes: lipB (ckrop_0699, C4LI05)
  octanoyl-[ACP] + L-lysyl-[protein] = N(6)-octanoyl-L-lysyl-[protein] + holo-[ACP] + H(+) [RHEA:17665]

Pathway: protein lipoylation via endogenous pathway (protein modification) in Corynebacterium kroppenstedtii DSM 44385.
